MapMan bin: Coenzyme metabolism > NAD/NADP biosynthesis > NAD homeostasis
Species: Chenopodium quinoa
Database: MapMan bin assignment (MapMan store resource 546)
Identifier: 7.9.6
Parent bin: Coenzyme metabolism > NAD/NADP biosynthesis
Child terms with annotated genes: Coenzyme metabolism > NAD/NADP biosynthesis > NAD homeostasis > nicotinate N-methyltransferase (NANMT) (1); Coenzyme metabolism > NAD/NADP biosynthesis > NAD homeostasis > pyrophosphohydrolase (NUDX) (6)

Coenzyme metabolism > NAD/NADP biosynthesis > NAD homeostasis > nicotinate N-methyltransferase (NANMT) (1):
aur62029078-ra

Coenzyme metabolism > NAD/NADP biosynthesis > NAD homeostasis > pyrophosphohydrolase (NUDX) (6):
- aur62036458-ra
- aur62017104-ra
- aur62007131-ra
- aur62012845-ra
- aur62021814-ra
- aur62018881-ra
